Pathway: Glycolysis / Gluconeogenesis - Spiroplasma melliferum
KEGG pathway smei00010
Organism: Spiroplasma melliferum (Prokaryotes > Bacteria > Mycoplasmatota > Spiroplasma)
Genes are placed on KEGG's reference pathway by orthology. The organism may not use every step.
Only part of this genome's gene assignments is listed here.
Class: Metabolism > Carbohydrate metabolism

Glycolysis is the process of converting glucose into pyruvate and generating small amounts of ATP (energy) and NADH (reducing power). It is a central pathway that produces important precursor metabolites: six-carbon compounds of glucose-6P and fructose-6P and three-carbon compounds of glycerone-P, glyceraldehyde-3P, glycerate-3P, phosphoenolpyruvate, and pyruvate. Acetyl-CoA, another important precursor metabolite, is produced by oxidative decarboxylation of pyruvate. When the enzyme genes of this pathway are examined in completely sequenced genomes, the reaction steps of three-carbon compounds from glycerone-P to pyruvate form a conserved core module, which is found in almost all organisms and which sometimes contains operon structures in bacterial genomes. Gluconeogenesis is a synthesis pathway of glucose from noncarbohydrate precursors. It is essentially a reversal of glycolysis with minor variations of alternative paths.

Reactions:
- alpha-D-Glucose => alpha-D-Glucose 6-phosphate. ATP + alpha-D-Glucose <=> ADP + alpha-D-Glucose 6-phosphate (R01786, EC 2.7.1.2). Catalysed by glucokinase: SRED_001816.
- 3-Phospho-D-glycerate <=> 2-Phospho-D-glycerate. 2-Phospho-D-glycerate <=> 3-Phospho-D-glycerate (R01518, EC 5.4.2.12). Catalysed by 2,3-bisphosphoglycerate-independent phosphoglycerate mutase: SRED_002050.
- Phosphoenolpyruvate => Pyruvate. ATP + Pyruvate <=> ADP + Phosphoenolpyruvate (R00200, EC 2.7.1.40). Catalysed by pyruvate kinase: SRED_002583.
- Pyruvate + Thiamin diphosphate => 2-(alpha-Hydroxyethyl)thiamine diphosphate. Pyruvate + Thiamin diphosphate <=> 2-(alpha-Hydroxyethyl)thiamine diphosphate + CO2 (R00014, EC 1.2.4.1). Catalysed by pyruvate dehydrogenase E1 component subunit alpha: SRED_002029.
- 2-(alpha-Hydroxyethyl)thiamine diphosphate + Enzyme N6-(lipoyl)lysine <=> [Dihydrolipoyllysine-residue acetyltransferase] S-acetyldihydrolipoyllysine + Thiamin diphosphate (R03270, EC 1.2.4.1). Catalysed by pyruvate dehydrogenase E1 component subunit alpha: SRED_002029.
- beta-D-Glucose => beta-D-Glucose 6-phosphate. ATP + beta-D-Glucose <=> ADP + beta-D-Glucose 6-phosphate (R01600, EC 2.7.1.2). Catalysed by glucokinase: SRED_001816.
- D-Glyceraldehyde 3-phosphate => 3-Phospho-D-glycerate. D-Glyceraldehyde 3-phosphate + NADP+ + H2O <=> 3-Phospho-D-glycerate + NADPH + H+ (R01058, EC 1.2.1.9). Catalysed by glyceraldehyde-3-phosphate dehydrogenase (NADP+): SRED_002125.

Modules complete in this genome:
- Glycolysis, core module involving three-carbon compounds (M00002)
- Glycolysis (Embden-Meyerhof pathway), glucose => pyruvate (M00001)
